Inositol phosphate metabolism - Rathayibacter rathayi
KEGG pathway rry00562
Organism: Rathayibacter rathayi (Prokaryotes > Bacteria > Actinomycetota > Rathayibacter)
Genes are placed on KEGG's reference pathway by orthology. The organism may not use every step.
Class: Metabolism > Carbohydrate metabolism

Reactions:
  1D-myo-Inositol 3-phosphate => myo-Inositol. 1D-myo-Inositol 3-phosphate + H2O <=> myo-Inositol + Orthophosphate (R01187, EC 3.1.3.25). Catalysed by myo-inositol-1(or 4)-monophosphatase: C1O28_10630.
  Inositol 1-phosphate => myo-Inositol. Inositol 1-phosphate + H2O <=> myo-Inositol + Orthophosphate (R01185, EC 3.1.3.25). Catalysed by myo-inositol-1(or 4)-monophosphatase: C1O28_10630.
  3-Oxopropanoate => Acetyl-CoA. 3-Oxopropanoate + CoA + NAD+ <=> Acetyl-CoA + CO2 + NADH + H+ (R00705, EC 1.2.1.18, 1.2.1.27). Catalysed by malonate-semialdehyde dehydrogenase (acetylating) / methylmalonate-semialdehyde dehydrogenase: mmsA (C1O28_01025).
  3-Oxopropanoate => Acetyl-CoA. 3-Oxopropanoate + CoA + NADP+ <=> Acetyl-CoA + CO2 + NADPH + H+ (R00706, EC 1.2.1.18). Catalysed by malonate-semialdehyde dehydrogenase (acetylating) / methylmalonate-semialdehyde dehydrogenase: mmsA.
  Glycerone phosphate => D-Glyceraldehyde 3-phosphate. D-Glyceraldehyde 3-phosphate <=> Glycerone phosphate (R01015, EC 5.3.1.1). Catalysed by triosephosphate isomerase (TIM): C1O28_05585.
  myo-Inositol 4-phosphate => myo-Inositol. myo-Inositol 4-phosphate + H2O <=> myo-Inositol + Orthophosphate (R01186, EC 3.1.3.25). Catalysed by myo-inositol-1(or 4)-monophosphatase: C1O28_10630.
  D-Glucose 6-phosphate <=> 1D-myo-Inositol 3-phosphate (R07324, EC 5.5.1.4). Catalysed by myo-inositol-1-phosphate synthase: C1O28_14550.
